# DNA damage response > homologous recombination repair (HR) > Smc5-Smc6 complex > NSE2-SMC5-SMC6 subcomplex > component SMC5

Organism: Prasinoderma coloniale
Source: MapMan bin assignment (PLAZA 5.0)

Genes assigned to this bin (1):
- PRCOL_00002930

Identifier: 14.3.6.1.1
Parent bin: DNA damage response > homologous recombination repair (HR) > Smc5-Smc6 complex > NSE2-SMC5-SMC6 subcomplex
